phenylpropanoid biosynthesis

Organism: Dioscorea rotundata
Source: DrotundataCyc enzyme list, placed on PMN pathways by enzyme name (computationally predicted pathway/genome database)

Reactions in order:
1. 4-coumarate + coenzyme A + ATP => (E)-4-coumaroyl-CoA + AMP + diphosphate (EC 6.2.1.12; 4-COUMARATE--COA-LIGASE-RXN)
   enzyme: 4-coumarate--CoA ligase, encoded by DRNTG_09092, DRNTG_11243, DRNTG_15237, DRNTG_15811, DRNTG_16090, DRNTG_26586, DRNTG_06653, DRNTG_22040, DRNTG_22041, DRNTG_29972, DRNTG_07575, DRNTG_07576
2. L-quinate + (E)-4-coumaroyl-CoA => trans-5-O-(4-coumaroyl)-D-quinate + coenzyme A (EC 2.3.1.133; RXN-2601)
   enzyme: hydroxycinnamoyl-CoA quinate hydroxycinnamoyltransferase, encoded by DRNTG_00646, DRNTG_20329
3. H+ + trans-5-O-(4-coumaroyl)-D-quinate + dioxygen + NADPH => chlorogenate + H2O + NADP+ (EC 1.14.13.36; 1.14.13.36-RXN)
   enzyme: trans-5-O-(4-coumaroyl)-D-quinate,NADPH:oxygen oxidoreductase (3-hydroxylating), encoded by DRNTG_09135, DRNTG_28803
4. chlorogenate + coenzyme A <=> (E)-caffeoyl-CoA + L-quinate (EC 2.3.1; RXN-2622)
   no enzyme is linked to this step in the database
5. shikimate + (E)-4-coumaroyl-CoA => 4-coumaroylshikimate + coenzyme A (EC 2.3.1.133; 2.3.1.133-RXN)
   enzyme: shikimate O-hydroxycinnamoyltransferase, encoded by DRNTG_18354, DRNTG_18670, DRNTG_11877, DRNTG_14226, DRNTG_00671, DRNTG_00672, DRNTG_15729, DRNTG_27342, DRNTG_04703, DRNTG_28292, DRNTG_07433
   follows step 1
6. 4-coumaroylshikimate + NADPH + dioxygen + H+ => 5-O-caffeoylshikimate + NADP+ + H2O (EC 1.14.13.36; RXN-2581)
   enzyme: p-coumaroyl ester 3'-hydroxylase, encoded by DRNTG_09135, DRNTG_28803
7. 5-O-caffeoylshikimate + coenzyme A => (E)-caffeoyl-CoA + shikimate (EC 2.3.1; RXN-2621)
   enzyme: caffeoyl-CoA:shikimate O-(hydroxycinnamoyl)transferase, encoded by DRNTG_00733, DRNTG_04702, DRNTG_28292
8. S-adenosyl-L-methionine + (E)-caffeoyl-CoA => H+ + feruloyl-CoA + S-adenosyl-L-homocysteine (EC 2.1.1.104; CAFFEOYL-COA-O-METHYLTRANSFERASE-RXN)
   enzyme: caffeoyl-CoA O-methyltransferase, encoded by DRNTG_09126, DRNTG_09127, DRNTG_18492, DRNTG_33194, DRNTG_12043, DRNTG_23607, DRNTG_23608, DRNTG_19347, DRNTG_16486, DRNTG_21401, DRNTG_04427, DRNTG_04428, DRNTG_07230, DRNTG_07232, DRNTG_07360, DRNTG_07478
   follows step 4
9. H+ + feruloyl-CoA + NADPH => coniferaldehyde + NADP+ + coenzyme A (EC 1.2.1.44; RXN-1106)
   enzyme: Cinnamoyl-CoA reductase, encoded by DRNTG_23173, DRNTG_35491, DRNTG_13122, DRNTG_00827, DRNTG_16109, DRNTG_16110, DRNTG_16111, DRNTG_16426, DRNTG_17094, DRNTG_17098, DRNTG_17100, DRNTG_17103, DRNTG_17105, DRNTG_01932, DRNTG_01933, DRNTG_29251, DRNTG_21848, DRNTG_21849, DRNTG_28771, DRNTG_07992
   enzyme: cinnamoyl-CoA reductase, encoded by DRNTG_01931
10. H+ + coniferaldehyde + NADPH + dioxygen => 5-hydroxy-coniferaldehyde + NADP+ + H2O (EC 1.14.13; RXN-1142)
   enzyme: coniferyl aldehyde 5-hydroxylase, encoded by DRNTG_18869, DRNTG_20402, DRNTG_22169
11. S-adenosyl-L-methionine + 5-hydroxy-coniferaldehyde => H+ + S-adenosyl-L-homocysteine + sinapaldehyde (EC 2.1.1.68; RXN-1143)
   no enzyme is linked to this step in the database
12. sinapaldehyde + NADPH + H+ => sinapyl alcohol + NADP+ (EC 1.1.1.195; RXN-1125)
   enzyme: Cinnamyl-alcohol dehydrogenase, encoded by DRNTG_22914, DRNTG_09835, DRNTG_09837, DRNTG_11083, DRNTG_11401, DRNTG_11722, DRNTG_23373, DRNTG_13261, DRNTG_15782, DRNTG_01230, DRNTG_07006, DRNTG_30430, DRNTG_07556
13. coniferaldehyde + NADPH + H+ => coniferyl alcohol + NADP+ (EC 1.1.1.195, 1.1.1.194; RXN-2602)
   enzyme: Cinnamyl-alcohol dehydrogenase, encoded by DRNTG_22914, DRNTG_09835, DRNTG_09837, DRNTG_11083, DRNTG_11401, DRNTG_11722, DRNTG_23373, DRNTG_13261, DRNTG_15782, DRNTG_01230, DRNTG_07006, DRNTG_30430, DRNTG_07556
   follows step 9
14. (E)-4-coumaroyl-CoA + NADPH + H+ => 4-coumaraldehyde + NADP+ + coenzyme A (EC 1.2.1.44; RXN-1101)
   enzyme: coumaroyl coenzyme A reductase, encoded by DRNTG_14957
   follows step 1
15. 4-coumaraldehyde + NADPH + H+ => 4-coumaryl alcohol + NADP+ (EC 1.1.1.195; RXN-1102)
   enzyme: Cinnamyl-alcohol dehydrogenase, encoded by DRNTG_22914, DRNTG_09835, DRNTG_09837, DRNTG_11083, DRNTG_11401, DRNTG_11722, DRNTG_23373, DRNTG_13261, DRNTG_15782, DRNTG_01230, DRNTG_07006, DRNTG_30430, DRNTG_07556

Genes (83): DRNTG_09092, DRNTG_11243, DRNTG_15237, DRNTG_15811, DRNTG_16090, DRNTG_26586, DRNTG_06653, DRNTG_22040, DRNTG_22041, DRNTG_29972, DRNTG_07575, DRNTG_07576, DRNTG_00646, DRNTG_20329, DRNTG_09135, DRNTG_28803, DRNTG_18354, DRNTG_18670, DRNTG_11877, DRNTG_14226, DRNTG_00671, DRNTG_00672, DRNTG_15729, DRNTG_27342, DRNTG_04703, DRNTG_28292, DRNTG_07433, DRNTG_00733, DRNTG_04702, DRNTG_09126, DRNTG_09127, DRNTG_18492, DRNTG_33194, DRNTG_12043, DRNTG_23607, DRNTG_23608, DRNTG_19347, DRNTG_16486, DRNTG_21401, DRNTG_04427, DRNTG_04428, DRNTG_07230, DRNTG_07232, DRNTG_07360, DRNTG_07478, DRNTG_23173, DRNTG_35491, DRNTG_13122, DRNTG_00827, DRNTG_16109, DRNTG_16110, DRNTG_16111, DRNTG_16426, DRNTG_17094, DRNTG_17098, DRNTG_17100, DRNTG_17103, DRNTG_17105, DRNTG_01931, DRNTG_01932, DRNTG_01933, DRNTG_29251, DRNTG_21848, DRNTG_21849, DRNTG_28771, DRNTG_07992, DRNTG_18869, DRNTG_20402, DRNTG_22169, DRNTG_22914, DRNTG_09835, DRNTG_09837, DRNTG_11083, DRNTG_11401, DRNTG_11722, DRNTG_23373, DRNTG_13261, DRNTG_15782, DRNTG_01230, DRNTG_07006, DRNTG_30430, DRNTG_07556, DRNTG_14957

Identifier: PWY-361
Synonyms: monolignol biosynthesis; monolignols biosynthesis; lignin biosynthesis
Pathway class: Lignin Biosynthesis; Secondary Cell Wall
Linked pathways: NADPH -> (S)-malate + NADP+ => pyruvate + CO2 + NADPH; sinapaldehyde -> ferulate and sinapate biosynthesis; coniferaldehyde -> monolignol glucosides biosynthesis -> ferulate and sinapate biosynthesis; 4-coumarate -> phenylpropanoid biosynthesis, initial reactions
Evidence in the reference record: experimental
References: PMID 14503002, 11960740

Summary (from the reference record of this pathway):
Lignin is a three dimensional polymer of phenylpropanoid alcohols (monolignols). Lignin is always associated with cell wall cellulose and hemicellulose, and provides mechanical rigidity to plant-supporting and plant-conducting tissues. There are three monolignols, p-coumaryl alcohol, coniferyl alcohol, and sinapyl alcohol. The relative amounts of these monolignols found in lignin show plant specificity. Gymnosperm lignins contain mainly coniferyl alcohol, angiosperm lignins contain both coniferyl alcohol and sinapyl alcohol, whereas all three types of monolignols are found within lignins of grasses. The transport of monolignols to the cell wall and their lignification to lignin is poorly understood. These events possibly involve glucosylation. Lignification is possibly catalyzed by peroxidase. In the past decade, the lignin biosynthesis pathway has been redrawn several times based on new genetic and biochemical evidences. The pathway depicted here only illustrates the major routes to lignin monomers.
